Atrazine degradation - Achromobacter denitrificans
KEGG pathway adt00791
Organism: Achromobacter denitrificans (Prokaryotes > Bacteria > Betaproteobacteria > Achromobacter)
Projected from a reference pathway through KEGG orthologs, so not all of it need apply to this organism.
Class: Metabolism > Xenobiotics biodegradation and metabolism

Reactions
Urea => Urea-1-carboxylate. ATP + Urea + HCO3- <=> ADP + Orthophosphate + Urea-1-carboxylate (R00774, EC 6.3.4.6). Catalysed by urea/guanidine carboxylase: APT56_23070.
Urea-1-carboxylate => CO2. Urea-1-carboxylate + H2O <=> 2 CO2 + 2 Ammonia (R00005, EC 3.5.1.54). Catalysed by allophanate hydrolase: APT56_23075.
1-Carboxybiuret => Urea-1,3-dicarboxylate. 1-Carboxybiuret + H2O <=> Urea-1,3-dicarboxylate + Ammonia (R12333, EC 3.5.1.131). Catalysed by 1-carboxybiuret hydrolase: APT56_20365.
ATP + Guanidine + HCO3- <=> ADP + Orthophosphate + Carboxyguanidine (R13626, EC 6.3.4.26). Catalysed by urea/guanidine carboxylase: APT56_23070.
